Glycine biosynthesis in Dyadobacter fermentans DSM 18053

Class: Amino-acid biosynthesis. Proteins placed by automatic annotation (unreviewed entries).

Sub-pathway: glycine from L-serine
Step 1 of 1: glycine hydroxymethyltransferase (EC 2.1.2.1). Genes: glyA (Dfer_3814, C6VWI7)
  (6R)-5,10-methylene-5,6,7,8-tetrahydrofolate + glycine + H2O = (6S)-5,6,7,8-tetrahydrofolate + L-serine [RHEA:15481]
